Cholesterol metabolism in Yersinia pseudotuberculosis IP 31758
Subsystem of AGORA2 Yersinia pseudotuberculosis IP 31758, a genome-scale metabolic model of Yersinia pseudotuberculosis IP 31758, version 2.01. It holds 5 reactions and 8 genes.

- Dimethylallyl diphosphate + Isopentenyl diphosphate => Geranyl diphosphate + Diphosphate in the cytosol. Dimethylallyltranstransferase (EC 2.5.1.1), encoded by (ispB or YPSIP31758_RS19420) and unknown gene and (YPSIP31758_RS16900 or ispA) and unknown gene.
- Geranyl diphosphate + Isopentenyl diphosphate => Farnesyl diphosphate + Diphosphate in the cytosol. Geranyltranstransferase (EC 2.5.1.10), encoded by ((YPSIP31758_RS19420 or ispB) and unknown gene and (YPSIP31758_RS16900 or ispA) and unknown gene) or (YPSIP31758_RS16900 or ispA).
- Farnesyl diphosphate + Isopentenyl diphosphate => 2-trans,6-trans,10-trans-geranylgeranyl diphosphate(3-) + Diphosphate in the cytosol. Farnesyltranstransferase (EC 2.5.1.29), encoded by YPSIP31758_RS19420 or ispB.
- Farnesyl diphosphate + Isopentenyl diphosphate => Diphosphate + trans,trans,cis-Geranylgeranyl diphosphate in the cytosol. Farnesyltranstransferase (Trans, Trans, Cis-Geranylgeranyl Diphosphate-Generating) (EC 2.5.1.-), encoded by YPSIP31758_RS06455.
- H+ + NADH + O2 + squalene => (S)-2,3-epoxysqualene + H2O + NAD+ in the cytosol. Squalene epoxidase (nad[c]), encoded by WP_012105648.1 or sodA or WP_011192530.1.

Genes: ispB, YPSIP31758_RS19420, YPSIP31758_RS16900, ispA, YPSIP31758_RS06455, WP_012105648.1, sodA, WP_011192530.1